Pathway: Ether lipid metabolism - Shewanella baltica OS195
KEGG pathway sbn00565
Organism: Shewanella baltica OS195 (Prokaryotes > Bacteria > other Gammaproteobacteria > Shewanella)
Genes are placed on KEGG's reference pathway by orthology. The organism may not use every step.
Class: Metabolism > Lipid metabolism

Reactions
* O-1-Alk-1-enyl-2-acyl-sn-glycero-3-phosphoethanolamine => 1-(1-Alkenyl)-sn-glycero-3-phosphoethanolamine. O-1-Alk-1-enyl-2-acyl-sn-glycero-3-phosphoethanolamine + H2O <=> 1-(1-Alkenyl)-sn-glycero-3-phosphoethanolamine + Carboxylate (R07379, EC 3.1.1.4). Catalysed by phospholipase A1/A2: Sbal195_0960.
* 1-Radyl-2-acyl-sn-glycero-3-phosphocholine => 1-Organyl-2-lyso-sn-glycero-3-phosphocholine. 1-Radyl-2-acyl-sn-glycero-3-phosphocholine + H2O <=> 1-Organyl-2-lyso-sn-glycero-3-phosphocholine + Carboxylate (R07387, EC 3.1.1.4). Catalysed by phospholipase A1/A2: Sbal195_0960.
